Riboflavin/FAD biosynthesis in Aminobacterium colombiense DSM 12261

Genome GCF_000025885.1 (Synergistota); 8 of 12 orthologous groups present.

- ribA, GTP cyclohydrolase II (COG0807; EC 3.5.4.25): AMICO_RS05110 (WP_013048386.1, 413 aa)
  GTP + 4 H2O = 2,5-diamino-6-hydroxy-4-(5-phosphoribosylamino)-pyrimidine + formate + 2 phosphate + 3 H(+)
- ArfB, 2-amino-5-formylamino-6-ribosylaminopyrimidin-4-one 5'-monophosphate deformylase (COG1402; EC 3.5.1.102): AMICO_RS00105 (WP_013047437.1, 259 aa)
  2-amino-5-formylamino-6-(5-phospho-D-ribosylamino)pyrimidin-4(3H)-one + H2O = 2,5-diamino-6-(1-D-ribosylamino)pyrimidin-4(3H)-one 5'-phosphate + formate + H(+)
- RibD1, Diaminohydroxyphosphoribosylaminopyrimidine deaminase (COG0117; EC 3.5.4.26): AMICO_RS05120 (WP_013048388.1, 369 aa)
  2,5-diamino-6-hydroxy-4-(5-phosphoribosylamino)-pyrimidine + H2O + H(+) = 5-amino-6-(5-phospho-D-ribosylamino)uracil + NH4(+)
- RibD2, 5-amino-6-(5-phosphoribosylamino)uracil reductase (COG1985; EC 1.1.1.193): AMICO_RS05120 (WP_013048388.1, 369 aa)
  5-amino-6-(5-phospho-D-ribitylamino)uracil + NADP(+) = 5-amino-6-(5-phospho-D-ribosylamino)uracil + NADPH + H(+)
- RibB, 3,4-dihydroxy-2-butanone 4-phosphate synthase (COG0108; EC 4.1.99.12): AMICO_RS05110 (WP_013048386.1, 413 aa)
  D-ribulose 5-phosphate = (2S)-2-hydroxy-3-oxobutyl phosphate + formate + H(+)
- RibE, 6,7-dimethyl-8-ribityllumazine synthase (COG0054; EC 2.5.1.78): AMICO_RS05105 (WP_013048385.1, 161 aa)
  (2S)-2-hydroxy-3-oxobutyl phosphate + 5-amino-6-(D-ribitylamino)uracil = 6,7-dimethyl-8-(1-D-ribityl)lumazine + phosphate + 2 H2O + H(+)
- RibC, Riboflavin synthase (COG0307; EC 2.5.1.9): AMICO_RS05115 (WP_013048387.1, 219 aa)
  2 6,7-dimethyl-8-(1-D-ribityl)lumazine + H(+) = 5-amino-6-(D-ribitylamino)uracil + riboflavin
- RibF1, FAD synthase (COG0196; EC 2.7.7.2): AMICO_RS04955 (WP_013048355.1, 316 aa)
  FMN + ATP + H(+) = FAD + diphosphate
Not found in this genome: gch3 (COG2429), RibCA (COG1731), RifK (COG1339), RibL (COG0615)
